L-phenylalanine biosynthesis in Neomoorella humiferrea

Class: Amino-acid biosynthesis. Proteins placed by automatic annotation (unreviewed entries).

Sub-pathway: phenylpyruvate from prephenate
Step 1 of 1: prephenate dehydratase (EC 4.2.1.51). Genes: pheA (MOHU_06710, A0A2T0AVI4)
  prephenate + H(+) = 3-phenylpyruvate + CO2 + H2O [RHEA:21648]
